One subsystem of EMBL GEMs Thalassobacter stenotrophicus CECT 5294, a genome-scale metabolic model of Thalassobacter stenotrophicus CECT 5294: 3 reactions and 5 genes.
The model file names no subsystems; reactions are grouped by the subsystem or pathway that their identifiers have in BiGG, VMH, KEGG or MetaCyc, so a group may be only a fragment of its pathway.

- Choline + NAD+ => Betaine aldehyde + H+ + NADH in the cytosol. Choline dehydrogenase (EC 1.1.1.1), encoded by WP_058123059.1 or WP_058123308.1.
- D-Alanine + H2O + O2 => Hydrogen peroxide + Ammonium + Pyruvate in the cytosol. D amino acid oxidase (EC 1.4.3.3), encoded by WP_058123301.1.
- L-Alanine + Reduced glutathione => Cys-Gly + 5 L Glutamyl L alanine in the cytosol. G glutamyltransferase (EC 2.3.2.2), encoded by WP_058123163.1 and WP_058123618.1.

Genes: WP_058123059.1, WP_058123308.1, WP_058123301.1, WP_058123163.1, WP_058123618.1

Subsystem: Other Amino Acid Metabolism